# Cyanoamino acid metabolism - Bartonella grahamii
KEGG pathway bgr00460
Organism: Bartonella grahamii (Prokaryotes > Bacteria > Alphaproteobacteria > Bartonella)
The steps and any description are KEGG's general ones. This genome's genes are matched to them by orthology.
Class: Metabolism > Metabolism of other amino acids

[Reactions]
- L-Asparagine => L-Aspartate. L-Asparagine + H2O <=> L-Aspartate + Ammonia (R00485, EC 3.5.1.1). Catalysed by L-asparaginase: ansA (Bgr_02160).
- Glycine <=> L-Serine. 5,10-Methylenetetrahydrofolate + Glycine + H2O <=> Tetrahydrofolate + L-Serine (R00945, EC 2.1.2.1). Catalysed by glycine hydroxymethyltransferase: glyA (Bgr_11490).
